# Multi-process regulation > Rop-GTPase regulatory system > ROP GTPase effector activities > GTPase effector (BDR)

Organism: Utricularia gibba
Source: MapMan bin assignment (PLAZA 5.0)

Genes assigned to this bin (11):
- unitig_0.g882
- unitig_21.g20635
- unitig_21.g20725
- unitig_26.g10055
- unitig_27.g24811
- unitig_578.g16730
- unitig_61.g26032
- unitig_62.g23860
- unitig_64.g29776
- unitig_744.g24130
- unitig_749.g13690

Identifier: 27.4.5.3
Parent bin: Multi-process regulation > Rop-GTPase regulatory system > ROP GTPase effector activities
